Regulation of the apoptosome activity

Organism: Danio rerio
Source: Reactome R-DRE-9627069

Inferred computationally, by protein orthology, from the curated human pathway; names of forms and residue numbers follow that pathway's proteins.

Parent pathway: Formation of apoptosome

References, PMID: 28192157, 20844150

Steps (the source gives no order):

Step 1. CASP9 is phosphorylated at T412
Equation: APAF1:ATP:CYCS heptamer:CASP9 + ATP → ADP + APAF1:ATP:CYCS heptamer:p-T412-CASP9
Compartment: cytosol
Enzyme or catalyst: p-ERK dimer, protein serine/threonine kinase activity (EC 2.7.11.-)
Where:
  APAF1:ATP:CYCS heptamer:CASP9 = complex of 7 APAF1:ATP:CYCS, 4 CASP9(1-416)
  APAF1:ATP:CYCS = complex of CYCS (cycsb), APAF1:ATP
  APAF1:ATP = complex of APAF1, ATP
  APAF1:ATP:CYCS heptamer:p-T412-CASP9 = complex of 4 phospho-casp9 {O-phospho-L-threonine at 412}, 7 APAF1:ATP:CYCS
  p-ERK dimer = any of p-T202, Y204 MAPK3 dimer, p-T185,Y187 MAPK1 dimer
  p-T202, Y204 MAPK3 dimer = complex of 2 p-T202,Y204-MAPK3 (mapk3)
  p-T202,Y204-MAPK3 (mapk3): with O-phospho-L-threonine at 202, O4'-phospho-L-tyrosine at 204
  p-T185,Y187 MAPK1 dimer = complex of 2 p-T185,Y187-MAPK1 (mapk1)
  p-T185,Y187-MAPK1 (mapk1): with O-phospho-L-threonine at 185, O4'-phospho-L-tyrosine at 187
References, PMID: 19016842, 17466630, 18083711, 12792650

Step 2. CARD8 binds CASP9(1-416)
Equation: Homologues of CARD8 + CASP9(1-416) → CASP9:CARD
Compartment: cytosol
Where:
  Homologues of CARD8 = any of si:dkey-10c21.1(1-537), pycard(1-537)
  CASP9:CARD = complex of Homologues of CARD8, CASP9(1-416)
References, PMID: 11821383, 20385562, 11551959, 16204039, 11408476, 23695559, 11956601

Step 3. APAF1:CYCS binds APIP
Equation: APAF1:ATP:CYCS heptamer:CASP9 + APIP → APAF1:CYCS:ATP:APIP
Compartment: cytosol
Where:
  APAF1:CYCS:ATP:APIP = complex of APAF1:ATP:CYCS heptamer:CASP9, APIP
References, PMID: 17086211, 15262985, 15240811, 24367089
Follows, from another pathway: CYCS:APAF1 binds procaspase-9 (in Formation of apoptosome)

Step 4. XIAP binds CASP9
Equation: 2 XIAP + Apoptosome → XIAP:apoptosome
Compartment: cytosol
Inhibitors (-): DIABLO dimer
Where:
  Apoptosome = complex of 2 Cleaved Caspase-9, 7 APAF1:CYCS
  Cleaved Caspase-9 = complex of CASP9(?-315), CASP9(331-416)
  APAF1:CYCS = complex of CYCS (cycsb), APAF1
  XIAP:apoptosome = complex of 2 XIAP, Apoptosome
  DIABLO dimer = complex of 2 diabloa
References, PMID: 11230124, 12620238, 11242052
Follows, from another pathway: Cleavage of Procaspase‑9 to caspase‑9 (in Formation of apoptosome)

Members (10): apaf1, apip, casp9, cycsb, diabloa, mapk1, mapk3, pycard, si:dkey-10c21.1, xiap